A KEGG organism pathway
Organism: Dolichospermum compactum (Prokaryotes > Bacteria > Cyanobacteriota > Dolichospermum)
Projected from a reference pathway through KEGG orthologs, so not all of it need apply to this organism.
Only part of this genome's gene assignments is listed here.

Reaction sequence 1
(1) UDP-glucose => UDP-glucuronate. UDP-glucose + H2O + 2 NAD+ <=> UDP-glucuronate + 2 NADH + 2 H+ (R00286, EC 1.1.1.22). Catalysed by UDPglucose 6-dehydrogenase: NIES806_18090.
(2) UDP-glucuronate <=> UDP-D-galacturonate (R01385, EC 5.1.3.6). Catalysed by UDP-glucuronate 4-epimerase: NIES806_29740.

Further reactions
D-Glucuronolactone <=> D-Glucarate. D-Glucuronolactone + NAD+ + 2 H2O <=> D-Glucarate + NADH + H+ (R02957, EC 1.2.1.3). Catalysed by aldehyde dehydrogenase (NAD+): NIES806_13680.
2,5-Dioxopentanoate <=> 2-Oxoglutarate. 2,5-Dioxopentanoate + NADP+ + H2O <=> 2-Oxoglutarate + NADPH + H+ (R00264, EC 1.2.1.3). Catalysed by aldehyde dehydrogenase (NAD+): NIES806_13680.
5-Dehydro-4-deoxy-D-glucarate <=> 2-Hydroxy-3-oxopropanoate + Pyruvate. 5-Dehydro-4-deoxy-D-glucarate <=> Pyruvate + 2-Hydroxy-3-oxopropanoate (R02754, EC 4.1.2.20). Catalysed by 2-dehydro-3-deoxyglucarate aldolase: NIES806_41050.
2-Hydroxy-3-oxopropanoate + Pyruvate <=> 2-Dehydro-3-deoxy-D-glucarate (R03277, EC 4.1.2.20). Catalysed by 2-dehydro-3-deoxyglucarate aldolase: NIES806_41050.

Name of this pathway: Ascorbate and aldarate metabolism - Dolichospermum compactum
KEGG pathway dcm00053
Class: Metabolism > Carbohydrate metabolism

Modules complete in this genome
UDP-GlcA/GalA biosynthesis, UDP-Glc => UDP-GlcA => UDP-GalA (M00999)
